Phytoene biosynthesis in Kockovaella imperatae

Class: Carotenoid biosynthesis. Proteins placed by automatic annotation (unreviewed entries).

Sub-pathway: all-trans-phytoene from geranylgeranyl diphosphate
Step 1 of 1: 15-cis-phytoene synthase (EC 2.5.1.32); lycopene beta-cyclase (EC 5.5.1.19). Genes: BD324DRAFT_196737 (A0A1Y1U6U7)
  2 (2E,6E,10E)-geranylgeranyl diphosphate = 15-cis-phytoene + 2 diphosphate [RHEA:34475]
  all-trans-lycopene = gamma-carotene [RHEA:32219]
  gamma-carotene = all-trans-beta-carotene [RHEA:32239]
